Organism: Bipolaris victoriae FI3. Proteins placed by automatic annotation (unreviewed entries).

Sub-pathway: IMP from 5-formamido-1-(5-phospho-D-ribosyl)imidazole-4-carboxamide
Step 1 of 1: IMP cyclohydrolase (EC 3.5.4.10); phosphoribosylaminoimidazolecarboxamide formyltransferase (EC 2.1.2.3). Genes: COCVIDRAFT_36539 (W7EDK6)
  IMP + H2O = 5-formamido-1-(5-phospho-D-ribosyl)imidazole-4-carboxamide [RHEA:18445]
  (6R)-10-formyltetrahydrofolate + 5-amino-1-(5-phospho-beta-D-ribosyl)imidazole-4-carboxamide = 5-formamido-1-(5-phospho-D-ribosyl)imidazole-4-carboxamide + (6S)-5,6,7,8-tetrahydrofolate [RHEA:22192]

Sub-pathway: N(1)-(5-phospho-D-ribosyl)glycinamide from 5-phospho-alpha-D-ribose 1-diphosphate
Step 1 of 2: amidophosphoribosyltransferase (EC 2.4.2.14). Genes: COCVIDRAFT_109877 (W7EFT3)
  5-phospho-beta-D-ribosylamine + L-glutamate + diphosphate = 5-phospho-alpha-D-ribose 1-diphosphate + L-glutamine + H2O [RHEA:14905]

Sub-pathway: N(2)-formyl-N(1)-(5-phospho-D-ribosyl)glycinamide from N(1)-(5-phospho-D-ribosyl)glycinamide (10-formyl THF route)
Step 1 of 1: phosphoribosylglycinamide formyltransferase 1 (EC 2.1.2.2). Genes: COCVIDRAFT_41709 (W7E9D0)
  N(1)-(5-phospho-beta-D-ribosyl)glycinamide + (6R)-10-formyltetrahydrofolate = N(2)-formyl-N(1)-(5-phospho-beta-D-ribosyl)glycinamide + (6S)-5,6,7,8-tetrahydrofolate + H(+) [RHEA:15053]

Sub-pathway: 5-amino-1-(5-phospho-D-ribosyl)imidazole from N(2)-formyl-N(1)-(5-phospho-D-ribosyl)glycinamide
Step 1 of 2: phosphoribosylformylglycinamidine synthase (EC 6.3.5.3). Genes: COCVIDRAFT_35819 (W7ESV9)
  N(2)-formyl-N(1)-(5-phospho-beta-D-ribosyl)glycinamide + L-glutamine + ATP + H2O = 2-formamido-N(1)-(5-O-phospho-beta-D-ribosyl)acetamidine + L-glutamate + ADP + phosphate + H(+) [RHEA:17129]

Sub-pathway: 5-amino-1-(5-phospho-D-ribosyl)imidazole-4-carboxylate from 5-amino-1-(5-phospho-D-ribosyl)imidazole (carboxylase route)
Step 1 of 1: phosphoribosylaminoimidazole carboxylase (EC 4.1.1.21). Genes: COCVIDRAFT_95866 (W7EJH7)
  5-amino-1-(5-phospho-D-ribosyl)imidazole-4-carboxylate + H(+) = 5-amino-1-(5-phospho-beta-D-ribosyl)imidazole + CO2 [RHEA:10792]

Not placed at a step:
Member: homoserine kinase (EC 2.7.1.39). Genes: COCVIDRAFT_10887 (W7ER64)
  L-homoserine + ATP = O-phospho-L-homoserine + ADP + H(+) [RHEA:13985]
Other members. Genes: COCVIDRAFT_22787 (W7F6N8)

Pathway: IMP biosynthesis via de novo pathway (purine metabolism) in Bipolaris victoriae FI3.
